Organism: Paenibacillus lutimineralis. Proteins placed by automatic annotation (unreviewed entries).

Sub-pathway: 5-phospho-alpha-D-ribose 1-diphosphate from D-ribose 5-phosphate (route I)
Step 1 of 1: ribose-phosphate diphosphokinase (EC 2.7.6.1). Genes: prs (EI981_00195, A0A3Q9I5E3)
  D-ribose 5-phosphate + ATP = 5-phospho-alpha-D-ribose 1-diphosphate + AMP + H(+) [RHEA:15609]

Not placed at a step:
Member: phosphopentomutase (EC 5.4.2.7). Genes: deoB (EI981_05080, A0A3Q9I6N9)
  alpha-D-ribose 1-phosphate = D-ribose 5-phosphate [RHEA:18793]
  2-deoxy-alpha-D-ribose 1-phosphate = 2-deoxy-D-ribose 5-phosphate [RHEA:27658]

Pathway: 5-phospho-alpha-D-ribose 1-diphosphate biosynthesis (metabolic intermediate biosynthesis) in Paenibacillus lutimineralis.
